Chorismate biosynthesis in Altererythrobacter ishigakiensis

Class: Metabolic intermediate biosynthesis. Proteins placed by automatic annotation (unreviewed entries).

Sub-pathway: chorismate from D-erythrose 4-phosphate and phosphoenolpyruvate
Step 2 of 7: 3-dehydroquinate synthase (EC 4.2.3.4). Genes: aroB (JN10_1497, A0A562UW42)
  7-phospho-2-dehydro-3-deoxy-D-arabino-heptonate = 3-dehydroquinate + phosphate [RHEA:21968]
Step 3 of 7: 3-dehydroquinate dehydratase (EC 4.2.1.10). Genes: aroQ (JN10_1341, A0A562UVN6)
  3-dehydroquinate = 3-dehydroshikimate + H2O [RHEA:21096]
Step 4 of 7: shikimate dehydrogenase (NADP(+)) (EC 1.1.1.25). Genes: aroE (JN10_0305, A0A562USU9)
  shikimate + NADP(+) = 3-dehydroshikimate + NADPH + H(+) [RHEA:17737]
Step 5 of 7: shikimate kinase (EC 2.7.1.71). Genes: aroK (JN10_1498, A0A562UW37)
  shikimate + ATP = 3-phosphoshikimate + ADP + H(+) [RHEA:13121]
Step 6 of 7: 3-phosphoshikimate 1-carboxyvinyltransferase (EC 2.5.1.19). Genes: aroA (JN10_1931, A0A562UXC1)
  3-phosphoshikimate + phosphoenolpyruvate = 5-O-(1-carboxyvinyl)-3-phosphoshikimate + phosphate [RHEA:21256]
Step 7 of 7: chorismate synthase (EC 4.2.3.5). Genes: aroC (JN10_0763, A0A562UU47)
  5-O-(1-carboxyvinyl)-3-phosphoshikimate = chorismate + phosphate [RHEA:21020]
